Sulfur metabolism in Amblyomma triste

Class: Energy metabolism. Proteins placed by automatic annotation (unreviewed entries).

Other members. Genes: A0A023GG33
